One subsystem of Gut microbiome atlas model msp_1199, a genome-scale metabolic model of unclassified Clostridiales 5 (metagenomic species pangenome msp_1199): 4 reactions.
The model file names no subsystems; reactions are grouped by the subsystem or pathway that their identifiers have in BiGG, VMH, KEGG or MetaCyc, so a group may be only a fragment of its pathway.

- H2O + Selenomethionine ⇌ NH3 + 2-Oxobutyrate + Methaneselenol in the cytosol. Selenomethionine methanethiol-lyase (deaminating) (EC 4.4.1.11), no gene assigned.
- Selenocysteine + O-Succinylhomoserine ⇌ Succinate + H+ + Selenocystathionine in the cytosol. O-Succinyl-L-homoserine succinate-lyase (adding cysteine) (EC 2.5.1.48), no gene assigned.
- Selenocysteine + O-Phosphorylhomoserine ⇌ Phosphate + H+ + Selenocystathionine in the cytosol. O-Phosphorylhomoserine succinate-lyase (adding cysteine) (EC 2.5.1.48), no gene assigned.
- 3 NADPH + 3 H+ + Selenite → 3 H2O + 3 NADP + Selenide in the cytosol. Hydrogen selenide:NADP+ oxidoreductase (EC 1.8.1.-), no gene assigned.

Subsystem: Selenocompound metabolism